Carbohydrate metabolism > sucrose metabolism > translocation > sucrose transporter
Durio zibethinus, MapMan bin assignment (PLAZA 5.0)

Identifier: 3.1.3.1
Parent bin: Carbohydrate metabolism > sucrose metabolism > translocation

Genes assigned to this bin (1):
- Duzib251G0898
